Teichoic acid biosynthesis - Sulfuriferula sp. AH1
KEGG pathway sulf00552
Organism: Sulfuriferula sp. AH1 (Prokaryotes > Bacteria > Betaproteobacteria > Sulfuriferula)
Derived from the reference map by orthology, which does not show that the pathway is active here.
Class: Metabolism > Glycan biosynthesis and metabolism

Teichoic acids (TAs) are a class of cell surface glycopolymers found in the cell wall of Gram-positive bacteria. They are anionic polymers consisting of glycerol phosphate (GroP) or ribitol phosphate (RboP) repeat units linked by phosphodiester bonds. There are two types of teichoic acids: wall teichoic acid (WTA), which is attached to peptidoglycan by a disaccharide linkage unit, and lipoteichoic acid (LTA), which is attached to the plasma membrane by the Glc-DAG anchor. The repat units of both WTA and LTA may further be modified by glycosyl residues and/or D-alanine esters, generating structural variations.

Reactions
  di-trans,poly-cis-Undecaprenyl diphosphate => di-trans,poly-cis-Undecaprenyl phosphate. di-trans,poly-cis-Undecaprenyl diphosphate + H2O <=> di-trans,poly-cis-Undecaprenyl phosphate + Orthophosphate (R05627, EC 3.6.1.27). Catalysed by undecaprenyl-diphosphatase: CAP31_02265; undecaprenyl-diphosphatase: CAP31_01160.
  UDP-D-glucose + 1,2-Diacyl-sn-glycerol => alpha-Glc-DAG. UDP-D-glucose + 1,2-Diacyl-sn-glycerol <=> UDP + alpha-Glc-DAG (R12902, EC 2.4.1.337). Catalysed by 1,2-diacylglycerol 3-alpha-glucosyltransferase: CAP31_01110.
